Organism: Chenopodium quinoa
Source: MapMan bin assignment (MapMan store resource 546)

Global genome (8):
aur62000553-ra, aur62001652-ra, aur62003604-ra, aur62006905-ra, aur62017915-ra, aur62020125-ra, aur62042468-ra, aur62042762-ra

Transcription-coupled (10):
aur62036297-ra, aur62038409-ra, aur62023453-ra, aur62004500-ra, aur62024700-ra, aur62038776-ra, aur62011855-ra, aur62001586-ra, aur62020196-ra, aur62037473-ra

Multi-functional TFIIh complex (21):
aur62021039-ra aur62018404-ra aur62027890-ra aur62015172-ra aur62044301-ra aur62010445-ra aur62029943-ra aur62019050-ra aur62030470-ra aur62016992-ra aur62025367-ra aur62028383-ra aur62017624-ra aur62025818-ra aur62000803-ra aur62017677-ra aur62022736-ra aur62005165-ra aur62026893-ra aur62034034-ra aur62014801-ra

XPF-ERCC1 endonuclease complex (4):
aur62018833-ra, aur62005086-ra, aur62007171-ra, aur62000888-ra

Endonuclease (1):
aur62035940-ra

MapMan bin: DNA damage response > nucleotide excision repair (NER)
Identifier: 14.6
Parent bin: DNA damage response
Child terms with annotated genes: DNA damage response > nucleotide excision repair (NER) > global genome nucleotide excision repair (GG-NER) (8); DNA damage response > nucleotide excision repair (NER) > transcription-coupled nucleotide excision repair (TC-NER) (10); DNA damage response > nucleotide excision repair (NER) > multi-functional TFIIh complex (21); DNA damage response > nucleotide excision repair (NER) > XPF-ERCC1 DNA repair endonuclease complex (4); DNA damage response > nucleotide excision repair (NER) > DNA repair endonuclease (XPG) (1)
